One subsystem of EMBL GEMs Microvirga flocculans ATCC BAA 817, a genome-scale metabolic model of Microvirga flocculans ATCC BAA 817: 23 reactions and 6 genes.
The model file names no subsystems; reactions are grouped by the subsystem or pathway that their identifiers have in BiGG, VMH, KEGG or MetaCyc, so a group may be only a fragment of its pathway.

- Acetaldehyde [extracellular space] <=> Acetaldehyde [cytosol]. Acetaldehyde reversible transport, spontaneous (no gene).
- Phosphoenolpyruvate [cytosol] + N-Acetyl-D-mannosamine [extracellular space] => N-Acetyl-D-mannosamine 6-phosphate [cytosol] + Pyruvate [cytosol]. N-acetyl-D-mannosamine transport via PTS, no gene assigned.
- 2-Oxoglutarate [extracellular space] + H+ [extracellular space] <=> 2-Oxoglutarate [cytosol] + H+ [cytosol]. 2 oxoglutarate reversible transport via symport, encoded by WP_051434934.1.
- Benzoate [extracellular space] <=> Benzoate [cytosol]. Benzoate transport (diffusion), spontaneous (no gene).
- CO2 [extracellular space] <=> CO2 [cytosol]. CO2 transporter via diffusion, spontaneous (no gene).
- H+ [extracellular space] + D-Lactate [extracellular space] <=> H+ [cytosol] + D-Lactate [cytosol]. D lactate transport via proton symport, encoded by WP_027314617.1.
- ATP [cytosol] + H2O [cytosol] + Deoxyribose [extracellular space] => ADP [cytosol] + H+ [cytosol] + Phosphate [cytosol] + Deoxyribose [cytosol]. Deoxyribose transport via ABC system, no gene assigned.
- Ethanolamine [extracellular space] <=> Ethanolamine [cytosol]. Ethanolamine transport via diffusion  extracellular, no gene assigned.
- Glycolate [extracellular space] + H+ [extracellular space] <=> Glycolate [cytosol] + H+ [cytosol]. Glycolate transport via proton symport, reversible, encoded by WP_027314617.1.
- H2O [extracellular space] <=> H2O [cytosol]. H2O transport via diffusion, encoded by WP_027315383.1 (can also be spontaneous).
- Hydrogen sulfide [extracellular space] <=> Hydrogen sulfide [cytosol]. H2St, spontaneous (no gene).
- H+ [extracellular space] + Lactose [extracellular space] <=> H+ [cytosol] + Lactose [cytosol]. Lactose transport via proton symport, no gene assigned.
- H+ [extracellular space] + L-Lactate [extracellular space] <=> H+ [cytosol] + L-Lactate [cytosol]. L lactate reversible transport via proton symport, encoded by WP_027314617.1.
- Ammonium [extracellular space] <=> Ammonium [cytosol]. Ammonia reversible transport, spontaneous (no gene).
- NMN [extracellular space] => NMN [cytosol]. NMN permease, no gene assigned.
- Nitric oxide [extracellular space] <=> Nitric oxide [cytosol]. NO transport (diffusion), no gene assigned.
- O2 [extracellular space] <=> O2 [cytosol]. O2 transport  diffusion, spontaneous (no gene).
- H+ [extracellular space] + (R)-Pantothenate [extracellular space] <=> H+ [cytosol] + (R)-Pantothenate [cytosol]. Pantothenate reversible transport via proton symport, no gene assigned.
- H+ [extracellular space] + L-Proline [extracellular space] <=> H+ [cytosol] + L-Proline [cytosol]. L proline reversible transport via proton symport, encoded by WP_027315449.1.
- Ornithine [cytosol] + Putrescine [extracellular space] <=> Putrescine [cytosol] + Ornithine [extracellular space]. Putrescine/ornithine antiporter, no gene assigned.
- 2 Sodium [extracellular space] + Sulfate [extracellular space] => 2 Sodium [cytosol] + Sulfate [cytosol]. SO4t4 2, encoded by WP_027314611.1.
- Spermidine [cytosol] + H+ [extracellular space] => H+ [cytosol] + Spermidine [extracellular space]. Spermidine transport out via proton antiport, encoded by WP_084021016.1.
- Urea [extracellular space] <=> Urea [cytosol]. Urea transport via facilitate diffusion, no gene assigned.

Subsystem: Transport, extracellular